Phosphonate and phosphinate metabolism - Callithrix jacchus (white-tufted-ear marmoset)
KEGG pathway cjc00440
Organism: Callithrix jacchus (white-tufted-ear marmoset) (Eukaryotes > Animals > Mammals > Primates)
Genes are placed on KEGG's reference pathway by orthology. The organism may not use every step.
Class: Metabolism > Metabolism of other amino acids

[Reactions]
2-Aminoethylphosphonate => CMP-2-aminoethylphosphonate. CTP + 2-Aminoethylphosphonate <=> Diphosphate + CMP-2-aminoethylphosphonate (R04247, EC 2.7.7.14). Catalysed by ethanolamine-phosphate cytidylyltransferase: PCYT2 (100398946).
CMP-2-aminoethylphosphonate => Diacylglyceryl-2-aminoethylphosphonate. CMP-2-aminoethylphosphonate + 1,2-Diacyl-sn-glycerol <=> CMP + Diacylglyceryl-2-aminoethylphosphonate (R04920, EC 2.7.8.1). Catalysed by ethanolaminephosphotransferase: SELENOI (100409429); choline/ethanolamine phosphotransferase: CEPT1 (100388578).
N-Trimethyl-2-aminoethylphosphonate => CMP-N-trimethyl-2-aminoethylphosphonate. CTP + N-Trimethyl-2-aminoethylphosphonate <=> Diphosphate + CMP-N-trimethyl-2-aminoethylphosphonate (R02590, EC 2.7.7.15). Catalysed by choline-phosphate cytidylyltransferase: PCYT1B (100388909), PCYT1A (100405078).
CMP-N-trimethyl-2-aminoethylphosphonate => Diacylglyceryl-N-trimethyl-2-aminoethylphosphonate. CMP-N-trimethyl-2-aminoethylphosphonate + 1,2-Diacyl-sn-glycerol <=> CMP + Diacylglyceryl-N-trimethyl-2-aminoethylphosphonate (R04922, EC 2.7.8.2). Catalysed by diacylglycerol cholinephosphotransferase: CHPT1 (100401644); choline/ethanolamine phosphotransferase: CEPT1.
